Pathway: One carbon pool by folate - Shewanella sp. FDAARGOS_354
KEGG pathway shf00670
Organism: Shewanella sp. FDAARGOS_354 (Prokaryotes > Bacteria > other Gammaproteobacteria > Shewanella)
Genes are placed on KEGG's reference pathway by orthology. The organism may not use every step.
Class: Metabolism > Metabolism of cofactors and vitamins

[C1-unit interconversion, prokaryotes (module M00140, complete in this genome)]
1) Tetrahydrofolate <=> 5,10-Methylenetetrahydrofolate. 5,10-Methylenetetrahydrofolate + Glycine + H2O <=> Tetrahydrofolate + L-Serine (R00945, EC 2.1.2.1). Catalysed by glycine hydroxymethyltransferase: glyA (CEQ32_21760).
2) 5,10-Methylenetetrahydrofolate <=> 5,10-Methenyltetrahydrofolate. 5,10-Methylenetetrahydrofolate + NADP+ <=> 5,10-Methenyltetrahydrofolate + NADPH (R01220, EC 1.5.1.5). Catalysed by methylenetetrahydrofolate dehydrogenase (NADP+) / methenyltetrahydrofolate cyclohydrolase: CEQ32_07295.
3) 5,10-Methenyltetrahydrofolate <=> 10-Formyltetrahydrofolate. 5,10-Methenyltetrahydrofolate + H2O <=> 10-Formyltetrahydrofolate + H+ (R01655, EC 3.5.4.9). Catalysed by methylenetetrahydrofolate dehydrogenase (NADP+) / methenyltetrahydrofolate cyclohydrolase: CEQ32_07295.
4) 10-Formyltetrahydrofolate <=> Tetrahydrofolate. Tetrahydrofolate + Formate + ATP <=> ADP + Orthophosphate + 10-Formyltetrahydrofolate (R00943, EC 6.3.4.3). Catalysed by formate--tetrahydrofolate ligase: CEQ32_13310.

[Further reactions]
* 5-Methyltetrahydrofolate <=> Tetrahydrofolate. 5-Methyltetrahydrofolate + L-Homocysteine <=> Tetrahydrofolate + L-Methionine (R00946, EC 2.1.1.13). Catalysed by 5-methyltetrahydrofolate--homocysteine methyltransferase: CEQ32_11470.
* Tetrahydrofolate <=> 5,10-Methylenetetrahydrofolate. [Protein]-S8-aminomethyldihydrolipoyllysine + Tetrahydrofolate <=> Dihydrolipoylprotein + 5,10-Methylenetetrahydrofolate + Ammonia (R04125, EC 2.1.2.10). Catalysed by glycine cleavage system T protein (aminomethyltransferase): gcvT (CEQ32_12525).
* 5,10-Methylenetetrahydrofolate <=> Dihydrofolate. dUMP + 5,10-Methylenetetrahydrofolate <=> Dihydrofolate + dTMP (R02101, EC 2.1.1.45). Catalysed by thymidylate synthase: CEQ32_09290.
* Dihydrofolate <=> Tetrahydrofolate. Tetrahydrofolate + NAD+ <=> Dihydrofolate + NADH + H+ (R00936, EC 1.5.1.3). Catalysed by dihydrofolate reductase: CEQ32_21070; dihydromonapterin reductase / dihydrofolate reductase: CEQ32_12560.
* Dihydrofolate <=> Tetrahydrofolate. Tetrahydrofolate + NADP+ <=> Dihydrofolate + NADPH + H+ (R00939, EC 1.5.1.3). Catalysed by dihydrofolate reductase: CEQ32_21070; dihydromonapterin reductase / dihydrofolate reductase: CEQ32_12560.
* 5,10-Methylenetetrahydrofolate => 5-Methyltetrahydrofolate. 5-Methyltetrahydrofolate + NAD+ <=> 5,10-Methylenetetrahydrofolate + NADH + H+ (R07168, EC 1.5.1.54). Catalysed by methylenetetrahydrofolate reductase (NADH): metF (CEQ32_19410).
* 5,10-Methenyltetrahydrofolate => Folinic acid. Folinic acid <=> 5,10-Methenyltetrahydrofolate + H2O (R02300, EC 2.1.2.10). Catalysed by glycine cleavage system T protein (aminomethyltransferase): gcvT.
* Folinic acid => 5,10-Methenyltetrahydrofolate. ATP + Folinic acid + H+ <=> ADP + Orthophosphate + 5,10-Methenyltetrahydrofolate (R02301, EC 6.3.3.2). Catalysed by 5-formyltetrahydrofolate cyclo-ligase: CEQ32_12555.
* 5,10-Methenyltetrahydrofolate => Tetrahydrofolate. 5'-Phosphoribosylglycinamide + 5,10-Methenyltetrahydrofolate + H2O <=> 5'-Phosphoribosyl-N-formylglycinamide + Tetrahydrofolate (R04326, EC 2.1.2.2). Catalysed by phosphoribosylglycinamide formyltransferase 1: CEQ32_02635.
* 10-Formyltetrahydrofolate => Tetrahydrofolate. 10-Formyltetrahydrofolate + H2O <=> Formate + Tetrahydrofolate (R00944, EC 3.5.1.10). Catalysed by formyltetrahydrofolate deformylase: purU (CEQ32_08065).
* 10-Formyltetrahydrofolate => Tetrahydrofolate. L-Methionyl-tRNA + 10-Formyltetrahydrofolate <=> Tetrahydrofolate + N-Formylmethionyl-tRNA (R03940, EC 2.1.2.9). Catalysed by methionyl-tRNA formyltransferase: CEQ32_16380.
* 10-Formyltetrahydrofolate <=> Tetrahydrofolate. 10-Formyltetrahydrofolate + 5'-Phosphoribosylglycinamide <=> Tetrahydrofolate + 5'-Phosphoribosyl-N-formylglycinamide (R04325, EC 2.1.2.2). Catalysed by phosphoribosylglycinamide formyltransferase 1: CEQ32_02635.
* 10-Formyltetrahydrofolate <=> Tetrahydrofolate. 10-Formyltetrahydrofolate + 1-(5'-Phosphoribosyl)-5-amino-4-imidazolecarboxamide <=> Tetrahydrofolate + 1-(5'-Phosphoribosyl)-5-formamido-4-imidazolecarboxamide (R04560, EC 2.1.2.3). Catalysed by phosphoribosylaminoimidazolecarboxamide formyltransferase / IMP cyclohydrolase: purH (CEQ32_13885).
* Folate => Tetrahydrofolate. Tetrahydrofolate + 2 NAD+ <=> Folate + 2 NADH + 2 H+ (R00937, EC 1.5.1.3). Catalysed by dihydrofolate reductase: CEQ32_21070.
* Folate => Tetrahydrofolate. Tetrahydrofolate + 2 NADP+ <=> Folate + 2 NADPH + 2 H+ (R00940, EC 1.5.1.3). Catalysed by dihydrofolate reductase: CEQ32_21070.
* Folate <=> Dihydrofolate. Dihydrofolate + NAD+ <=> Folate + NADH + H+ (R02235, EC 1.5.1.3). Catalysed by dihydrofolate reductase: CEQ32_21070.
* Folate <=> Dihydrofolate. Dihydrofolate + NADP+ <=> Folate + NADPH + H+ (R02236, EC 1.5.1.3). Catalysed by dihydrofolate reductase: CEQ32_21070.

[Modules complete in this genome]
* Tetrahydrofolate biosynthesis, GTP => THF (M00126)
* C1-unit interconversion, prokaryotes (M00140)
* Glycine cleavage system (M00621)
